Carbon fixation pathways in prokaryotes - Methanosalsum zhilinae
KEGG pathway mzh00720
Organism: Methanosalsum zhilinae (Prokaryotes > Archaea > Methanobacteriota > Methanosalsum)
Genes are placed on KEGG's reference pathway by orthology. The organism may not use every step.
Class: Metabolism > Energy metabolism

Carbon fixation is an important pathway for autotrophs living in various environments. Plants and cyanobacteria fix CO2 as organic compounds using solar energy mainly by the reductive pentose phosphate cycle (also called Calvin cycle, Calvin-Benson cycle, or Calvin-Benson-Bassham cycle). There are, at least, five additional carbon fixation pathways known to exist in autotrophic bacteria and archaea, which differ in reducing compounds, energy source, and oxygen sensitivity of enzymes. (i) The reductive citric acid cycle (Arnon-Buchanan cycle) is found in microaerophiles and anaerobes, such as green sulfur bacteria. In one complete turn of this cycle, four molecules of CO2 are fixed by the enzymes that are sensitive to oxygen, resulting in the production of one molecule of oxaloacetate, which is itself an intermediate of the cycle. (ii) The reductive acetyl-CoA pathway (Wood-Ljungdahl pathway) is found in strictly anaerobic bacteria and archaea (Proteobacteria, Planctomycetes, Spirochaetes, and Euryarchaeota), some of which are methane-forming. A bifunctional enzyme, carbon monoxide dehydrogenase/acetyl-CoA synthase, catalyzes the reactions from CO2 to CO and from CO2 to a methyl group, and then to generate acetyl-CoA. (iii) The 3-hydroxypropionate bicycle is found in some green non-sulphur bacteria of the family Chloroflexaceae. In one complete turn of this bicycle, three molecules of bicarbonate are converted into one molecule of pyruvate. In addition, this bicycle provides the secondary benefit of useful intermediates for biosynthesis: acetyl-CoA, glyoxylate, and succinyl-CoA. (iv) The hydroxypropionate-hydroxybutyrate cycle is found in aerobic Crenarchaeota, Acidianus, Metallosphaera, and Sulfolobales. Some of the intermediates and the carboxylation reactions are the same as in the 3-hydroxypropionate bicycle. One complete turn of this cycle generates two molecules of acetyl-CoA, one of which is reutilized in the the cycle and the other is removed for cell material biosynthesis. (v) The dicarboxylate-hydroxybutyrate cycle was named after its intermediates: succinate (a kind of dicarboxylate) and hydroxybutyrate. This cycle has been found only in Ignicoccus hospitals, a strictly anaerobic hyperthermophilic archaea. Recent genome study suggests that this cycle may exist in Desulfurococcales (to which Ignicoccus belongs) and Thermoproteales (a taxon close to the origin of archaea). The first half of the cycle, from acetyl-CoA to succinate-CoA, corresponds to the reductive citric acid cycle and the latter half of the cycle, from succinate-CoA to two molecules of acetyl-CoA, corresponds to the hydroxypropionate-hydroxybutyrate cycle.

Reductive citrate cycle (Arnon-Buchanan cycle) (module M00173, partly present):
(1) Acetyl-CoA => Pyruvate. 2 Reduced ferredoxin + Acetyl-CoA + CO2 + 2 H+ <=> 2 Oxidized ferredoxin + Pyruvate + CoA (R01196, EC 1.2.7.1, 1.2.7.11). Catalysed by pyruvate ferredoxin oxidoreductase alpha subunit: Mzhil_2015; pyruvate ferredoxin oxidoreductase beta subunit: Mzhil_2016; pyruvate ferredoxin oxidoreductase delta subunit: Mzhil_2014; pyruvate ferredoxin oxidoreductase gamma subunit: Mzhil_2013; 2-oxoglutarate/2-oxoacid ferredoxin oxidoreductase subunit alpha: Mzhil_1266; 2-oxoglutarate/2-oxoacid ferredoxin oxidoreductase subunit beta: Mzhil_1267.
(2) Pyruvate => Phosphoenolpyruvate. ATP + Pyruvate + H2O <=> AMP + Phosphoenolpyruvate + Orthophosphate (R00199, EC 2.7.9.2). Catalysed by pyruvate, water dikinase: Mzhil_0990, Mzhil_0351. Alternatively: ATP + Pyruvate + Orthophosphate <=> AMP + Phosphoenolpyruvate + Diphosphate (R00206, EC 2.7.9.1). Catalysed by pyruvate, orthophosphate dikinase: Mzhil_1159.
(3) Phosphoenolpyruvate => Oxaloacetate. Orthophosphate + Oxaloacetate <=> H2O + Phosphoenolpyruvate + CO2 (R00345, EC 4.1.1.31). Catalysed by phosphoenolpyruvate carboxylase: Mzhil_0941.
  Alternative to steps 2-3: Pyruvate => Oxaloacetate. ATP + Pyruvate + HCO3- <=> ADP + Orthophosphate + Oxaloacetate (R00344, EC 6.4.1.1). Catalysed by pyruvate carboxylase subunit A: Mzhil_0587; pyruvate carboxylase subunit B: Mzhil_0586.
(4) Oxaloacetate => (S)-Malate. (S)-Malate + NAD+ <=> Oxaloacetate + NADH + H+ (R00342, EC 1.1.1.37). Catalysed by malate dehydrogenase: Mzhil_1752.
(5) (S)-Malate <=> Fumarate. (S)-Malate <=> Fumarate + H2O (R01082, EC 4.2.1.2). Catalysed by fumarate hydratase subunit alpha: Mzhil_0447; fumarate hydratase subunit beta: Mzhil_0448.
(6) Fumarate <=> Succinate. Quinone + Succinate <=> Hydroquinone + Fumarate (R02164, EC 1.3.5.1). Catalysed by succinate dehydrogenase flavoprotein subunit: Mzhil_1049; succinate dehydrogenase iron-sulfur subunit: Mzhil_1050.
(7) Succinate => Succinyl-CoA. Reaction R00405. No gene is listed for this step.
(8) Succinyl-CoA => 2-Oxoglutarate. 2 Reduced ferredoxin + Succinyl-CoA + CO2 + 2 H+ <=> 2 Oxidized ferredoxin + 2-Oxoglutarate + CoA (R01197, EC 1.2.7.11, 1.2.7.3). Catalysed by 2-oxoglutarate/2-oxoacid ferredoxin oxidoreductase subunit alpha: Mzhil_1266; 2-oxoglutarate/2-oxoacid ferredoxin oxidoreductase subunit beta: Mzhil_1267.
(9) 2-Oxoglutarate => Isocitrate. Reaction R00267. No gene is listed for this step.
(10) Isocitrate => cis-Aconitate. Reaction R01900. No gene is listed for this step.
(11) cis-Aconitate => Citrate. Reaction R01325. No gene is listed for this step.
(12) Citrate => (3S)-Citryl-CoA. Reaction R01322. No gene is listed for this step.
(13) (3S)-Citryl-CoA => Oxaloacetate + Acetyl-CoA. Reaction R00354. No gene is listed for this step.

Further reactions:
  Acetoacetyl-CoA => Acetyl-CoA. 2 Acetyl-CoA <=> CoA + Acetoacetyl-CoA (R00238, EC 2.3.1.9). Catalysed by acetyl-CoA C-acetyltransferase: Mzhil_1871.
  10-Formyltetrahydrofolate => 5,10-Methenyltetrahydrofolate. 5,10-Methenyltetrahydrofolate + H2O <=> 10-Formyltetrahydrofolate + H+ (R01655, EC 3.5.4.9). Catalysed by methylenetetrahydrofolate dehydrogenase (NADP+) / methenyltetrahydrofolate cyclohydrolase: Mzhil_0062.
  5,10-Methenyltetrahydrofolate => 5,10-Methylenetetrahydrofolate. 5,10-Methylenetetrahydrofolate + NADP+ <=> 5,10-Methenyltetrahydrofolate + NADPH (R01220, EC 1.5.1.5). Catalysed by methylenetetrahydrofolate dehydrogenase (NADP+) / methenyltetrahydrofolate cyclohydrolase: Mzhil_0062.
  5,10-Methylenetetrahydrofolate => 5-Methyltetrahydrofolate. 5-Methyltetrahydrofolate + NAD+ <=> 5,10-Methylenetetrahydrofolate + NADH + H+ (R07168, EC 1.5.1.54). Catalysed by methylenetetrahydrofolate reductase (NADH): Mzhil_0065.
  CO + 5-Methyltetrahydrofolate => Acetyl-CoA + Tetrahydrofolate. Tetrahydrofolate + Acetyl-CoA <=> 5-Methyltetrahydrofolate + CoA + CO (R10243, EC 2.1.1.258, 2.3.1.169). Catalysed by acetyl-CoA decarbonylase/synthase, CODH/ACS complex subunit delta: Mzhil_1133; acetyl-CoA decarbonylase/synthase, CODH/ACS complex subunit gamma: Mzhil_1132.
  Fumarate <=> Succinate. Fumarate + Coenzyme M + Coenzyme B <=> Succinate + Coenzyme M 7-mercaptoheptanoylthreonine-phosphate heterodisulfide (R10660, EC 1.3.4.1). Catalysed by fumarate reductase (CoM/CoB) subunit B: Mzhil_0031.
  Acetate => Acetyl-CoA. ATP + Acetate + CoA <=> AMP + Diphosphate + Acetyl-CoA (R00235, EC 6.2.1.1). Catalysed by acetyl-CoA synthetase: Mzhil_0901, Mzhil_1234.

Compounds on the reference map, across all species:
CO2; Pyruvate; Acetyl-CoA; 2-Oxoglutarate; Acetate; Oxaloacetate; Succinate; Glyoxylate; Formate; Phosphoenolpyruvate; Malonyl-CoA; Succinyl-CoA; Propanoyl-CoA; Tetrahydrofolate; Fumarate; 5,10-Methylenetetrahydrofolate; (S)-Malate; Citrate; 3-Oxopropanoate; Acetyl phosphate; Succinate semialdehyde; 10-Formyltetrahydrofolate; CO; HCO3-; Isocitrate; Acetoacetyl-CoA; cis-Aconitate; 5-Methyltetrahydrofolate; 5,10-Methenyltetrahydrofolate; (3S)-Citryl-CoA; (S)-Methylmalonyl-CoA; Crotonoyl-CoA; Propenoyl-CoA; 4-Hydroxybutanoic acid; (3S)-Citramalyl-CoA; 3-Hydroxypropanoate; (S)-3-Hydroxybutanoyl-CoA; (R)-Methylmalonyl-CoA; L-Malyl-CoA; 3-Hydroxypropionyl-CoA; L-erythro-3-Methylmalyl-CoA; 2-Methylfumaryl-CoA; 4-Hydroxybutyryl-CoA; 3-Methylfumaryl-CoA

Related pathways:
  Carbon fixation by Calvin cycle
